L-lysine biosynthesis via DAP pathway in Euzebyella marina

Class: Amino-acid biosynthesis. Proteins placed by automatic annotation (unreviewed entries).

Sub-pathway: (S)-tetrahydrodipicolinate from L-aspartate
Step 1 of 4: aspartate kinase (EC 2.7.2.4). Genes: D1013_18750 (A0A3G2LAJ6)
  L-aspartate + ATP = 4-phospho-L-aspartate + ADP [RHEA:23776]
Step 1 of 4: aspartate kinase (EC 2.7.2.4); homoserine dehydrogenase (EC 1.1.1.3). Genes: D1013_05315 (A0A3G2L3N3), D1013_08150 (A0A3G2L4Z9)
  L-aspartate + ATP = 4-phospho-L-aspartate + ADP [RHEA:23776]
  L-homoserine + NAD(+) = L-aspartate 4-semialdehyde + NADH + H(+) [RHEA:15757]
  L-homoserine + NADP(+) = L-aspartate 4-semialdehyde + NADPH + H(+) [RHEA:15761]
Step 2 of 4: aspartate-semialdehyde dehydrogenase (EC 1.2.1.11). Genes: asd (D1013_00275, A0A3G2L144)
  L-aspartate 4-semialdehyde + phosphate + NADP(+) = 4-phospho-L-aspartate + NADPH + H(+) [RHEA:24284]
Step 3 of 4: 4-hydroxy-tetrahydrodipicolinate synthase (EC 4.3.3.7). Genes: dapA (D1013_11105, A0A3G2L6I7)
  L-aspartate 4-semialdehyde + pyruvate = (2S,4S)-4-hydroxy-2,3,4,5-tetrahydrodipicolinate + H2O + H(+) [RHEA:34171]
Step 4 of 4: 4-hydroxy-tetrahydrodipicolinate reductase (EC 1.17.1.8). Genes: dapB (D1013_14430, A0A3G2L8I7)
  (S)-2,3,4,5-tetrahydrodipicolinate + NAD(+) + H2O = (2S,4S)-4-hydroxy-2,3,4,5-tetrahydrodipicolinate + NADH + H(+) [RHEA:35323]
  (S)-2,3,4,5-tetrahydrodipicolinate + NADP(+) + H2O = (2S,4S)-4-hydroxy-2,3,4,5-tetrahydrodipicolinate + NADPH + H(+) [RHEA:35331]

Sub-pathway: DL-2,6-diaminopimelate from LL-2,6-diaminopimelate
Step 1 of 1: diaminopimelate epimerase (EC 5.1.1.7). Genes: dapF (D1013_11005, A0A3G2L6G1)
  (2S,6S)-2,6-diaminopimelate = meso-2,6-diaminopimelate [RHEA:15393]

Sub-pathway: L-lysine from DL-2,6-diaminopimelate
Step 1 of 1: diaminopimelate decarboxylase (EC 4.1.1.20). Genes: lysA (D1013_15835, A0A3G2L925)
  meso-2,6-diaminopimelate + H(+) = L-lysine + CO2 [RHEA:15101]
